Organism: Thalassoglobus polymorphus. Proteins placed by automatic annotation (unreviewed entries).

Member: tRNA (guanine(46)-N(7))-methyltransferase (EC 2.1.1.33). Genes: trmB (Mal48_26690, A0A517QP60)
  guanosine(46) in tRNA + S-adenosyl-L-methionine = N(7)-methylguanosine(46) in tRNA + S-adenosyl-L-homocysteine [RHEA:42708]

Pathway: N(7)-methylguanine-tRNA biosynthesis (trna modification) in Thalassoglobus polymorphus.
